# Amino sugar and nucleotide sugar metabolism - Alistipes dispar
KEGG pathway ada00520
Organism: Alistipes dispar (Prokaryotes > Bacteria > Bacteroidota > Alistipes)
The steps and any description are KEGG's general ones. This genome's genes are matched to them by orthology.
Class: Metabolism > Glycan biosynthesis and metabolism

## GDP-Man biosynthesis, Fru-6P => GDP-Man (module M01000, complete in this genome)
1. D-Fructose 6-phosphate <=> D-Mannose 6-phosphate. D-Mannose 6-phosphate <=> D-Fructose 6-phosphate (R00772, EC 5.3.1.8). Catalysed by mannose-6-phosphate isomerase: A5CPEGH6_19320.
2. D-Mannose 6-phosphate <=> D-Mannose 1-phosphate (R01818, EC 5.4.2.8). Catalysed by phosphomannomutase: A5CPEGH6_21920.
3. D-Mannose 1-phosphate <=> GDP-mannose. GTP + D-Mannose 1-phosphate <=> Diphosphate + GDP-mannose (R00885, EC 2.7.7.13). Catalysed by mannose-1-phosphate guanylyltransferase: A5CPEGH6_17960.

## UDP-GlcA/GalA biosynthesis, UDP-Glc => UDP-GlcA => UDP-GalA (module M00999, complete in this genome)
1. UDP-glucose => UDP-glucuronate. UDP-glucose + H2O + 2 NAD+ <=> UDP-glucuronate + 2 NADH + 2 H+ (R00286, EC 1.1.1.22). Catalysed by UDPglucose 6-dehydrogenase: A5CPEGH6_05010, A5CPEGH6_06200.
2. UDP-glucuronate <=> UDP-D-galacturonate (R01385, EC 5.1.3.6). Catalysed by UDP-glucuronate 4-epimerase: A5CPEGH6_05000.

## UDP-Galf biosynthesis, UDP-Glc => UDP-Galf (module M01004, complete in this genome)
1. UDP-glucose <=> UDP-alpha-D-galactose (R00291, EC 5.1.3.2). Catalysed by UDP-glucose 4-epimerase: A5CPEGH6_11300.
2. UDP-alpha-D-galactose <=> UDP-alpha-D-galactofuranose (R00505, EC 5.4.99.9). Catalysed by UDP-galactopyranose mutase: glf (A5CPEGH6_04910), A5CPEGH6_13530.

## UDP-Glc biosynthesis, Glc => UDP-Glc (module M00549, partly present)
1. alpha-D-Glucose => alpha-D-Glucose 6-phosphate. ATP + alpha-D-Glucose <=> ADP + alpha-D-Glucose 6-phosphate (R01786, EC 2.7.1.2). Catalysed by glucokinase: A5CPEGH6_12810, A5CPEGH6_16550, A5CPEGH6_19330, glk (A5CPEGH6_20980).
2. alpha-D-Glucose 6-phosphate <=> D-Glucose 1-phosphate. D-Glucose 1-phosphate <=> alpha-D-Glucose 6-phosphate (R00959, EC 5.4.2.2). Catalysed by phosphoglucomutase: A5CPEGH6_24140.
3. D-Glucose 1-phosphate <=> UDP-glucose. Reaction R00289. No gene is listed for this step.

## Further reactions
  UDP-N-acetyl-alpha-D-glucosamine => UDP-N-acetyl-3-(1-carboxyvinyl)-D-glucosamine. Phosphoenolpyruvate + UDP-N-acetyl-alpha-D-glucosamine <=> UDP-N-acetyl-3-(1-carboxyvinyl)-D-glucosamine + Orthophosphate (R00660, EC 2.5.1.7). Catalysed by UDP-N-acetylglucosamine 1-carboxyvinyltransferase: murA (A5CPEGH6_12670).
  UDP-N-acetyl-3-(1-carboxyvinyl)-D-glucosamine => UDP-N-acetylmuramate. UDP-N-acetylmuramate + NAD+ <=> UDP-N-acetyl-3-(1-carboxyvinyl)-D-glucosamine + NADH + H+ (R03191, EC 1.3.1.98). Catalysed by UDP-N-acetylmuramate dehydrogenase: murB (A5CPEGH6_07270).
  UDP-N-acetyl-3-(1-carboxyvinyl)-D-glucosamine => UDP-N-acetylmuramate. UDP-N-acetylmuramate + NADP+ <=> UDP-N-acetyl-3-(1-carboxyvinyl)-D-glucosamine + NADPH + H+ (R03192, EC 1.3.1.98). Catalysed by UDP-N-acetylmuramate dehydrogenase: murB.
  alpha-D-Galactose => alpha-D-Galactose 1-phosphate. ATP + alpha-D-Galactose <=> ADP + alpha-D-Galactose 1-phosphate (R01092, EC 2.7.1.6). Catalysed by galactokinase: A5CPEGH6_19230.
  D-Glucosamine 6-phosphate => D-Fructose 6-phosphate. D-Glucosamine 6-phosphate + H2O <=> D-Fructose 6-phosphate + Ammonia (R00765, EC 3.5.99.6). Catalysed by glucosamine-6-phosphate deaminase: nagB_1 (A5CPEGH6_10310), nagB_2 (A5CPEGH6_19280), A5CPEGH6_19290.
  Chitin => N-Acetyl-D-glucosamine. Chitin + H2O <=> N-Acetyl-D-glucosamine + Chitin (R01206, EC 3.2.1.14). Catalysed by chitinase: A5CPEGH6_15030, A5CPEGH6_22870.
  N-Acetyl-D-glucosamine <=> N-Acetyl-D-mannosamine (R01207, EC 5.1.3.8). Catalysed by N-acylglucosamine 2-epimerase: A5CPEGH6_12150, A5CPEGH6_15510.
  N-Acetyl-D-glucosamine 6-phosphate => D-Glucosamine 6-phosphate. N-Acetyl-D-glucosamine 6-phosphate + H2O <=> D-Glucosamine 6-phosphate + Acetate (R02059, EC 3.5.1.25). Catalysed by N-acetylglucosamine-6-phosphate deacetylase: A5CPEGH6_10320.
  Chitin => Chitobiose. Chitin + H2O <=> Chitobiose + Chitin (R02334, EC 3.2.1.14). Catalysed by chitinase: A5CPEGH6_15030, A5CPEGH6_22870.
  Chitobiose => N-Acetyl-D-glucosamine. Chitobiose + H2O <=> 2 N-Acetyl-D-glucosamine (R00022, EC 3.2.1.52). Catalysed by hexosaminidase: A5CPEGH6_04600, A5CPEGH6_09790, A5CPEGH6_09800, A5CPEGH6_16540, A5CPEGH6_17590, A5CPEGH6_22540.
  N-Acetylmuramic acid 6-phosphate <=> N-Acetyl-D-glucosamine 6-phosphate. (R)-Lactate + N-Acetyl-D-glucosamine 6-phosphate <=> N-Acetylmuramic acid 6-phosphate + H2O (R08555, EC 4.2.1.126). Catalysed by N-acetylmuramic acid 6-phosphate etherase: murQ (A5CPEGH6_18280).
  alpha-D-Glucose 6-phosphate <=> beta-D-Fructose 6-phosphate (R02740, EC 5.3.1.9). Catalysed by glucose-6-phosphate isomerase: pgi (A5CPEGH6_08490).
  alpha-D-Glucose 6-phosphate <=> D-Fructose 6-phosphate (R13199, EC 5.3.1.9). Catalysed by glucose-6-phosphate isomerase: pgi.
  D-Glucose 1-phosphate => dTDP-glucose. dTTP + D-Glucose 1-phosphate <=> Diphosphate + dTDP-glucose (R02328, EC 2.7.7.24). Catalysed by glucose-1-phosphate thymidylyltransferase: A5CPEGH6_05060, A5CPEGH6_13460, A5CPEGH6_15940.
  1,4-beta-D-Xylan => D-Xylose. D-Xylose + 1,4-beta-D-Xylan <=> 1,4-beta-D-Xylan + H2O (R01433, EC 3.2.1.37). Catalysed by xylan 1,4-beta-xylosidase: A5CPEGH6_03120.
  UDP-L-arabinose <=> UDP-L-arabinofuranose (R09009, EC 5.4.99.9). Catalysed by UDP-galactopyranose mutase: glf, A5CPEGH6_13530.
  Arabinan => L-Arabinose. Arabinan + H2O <=> Arabinan + L-Arabinose (R01762, EC 3.2.1.55). Catalysed by alpha-L-arabinofuranosidase: A5CPEGH6_03080.
  D-Fructose => D-Fructose 6-phosphate. ATP + D-Fructose <=> ADP + D-Fructose 6-phosphate (R00760, EC 2.7.1.4). Catalysed by fructokinase: A5CPEGH6_11570.

## Modules complete in this genome
  UDP-GlcA/GalA biosynthesis, UDP-Glc => UDP-GlcA => UDP-GalA (M00999)
  UDP-Galf biosynthesis, UDP-Glc => UDP-Galf (M01004)
  GDP-Man biosynthesis, Fru-6P => GDP-Man (M01000)
